A KEGG organism pathway
Organism: Callorhinchus milii (elephant shark) (Eukaryotes > Animals > other Vertebrates > Cartilaginous fishes)
The steps and any description are KEGG's general ones. This genome's genes are matched to them by orthology.

[Interactions and regulation (reference wiring, genes placed by orthology)]
* Key: -> activation, -| inhibition, => induced expression, =| repressed expression, --- binding, -+- dissociation, ..> indirect effect, -/- lost interaction, ... state change.
* col1a2 group (col1a2, col4a2, col4a6, col6a2, col9a1b, col9a3, 103190072 [COL1A], 103189947 [COL2A], 103175983 [COL4A], 103175991 [COL4A], 103177556 [COL4A], 103179092 [COL4A], 103176248 [COL6A], 103176324 [COL6A], 103176328 [COL6A], 103181583 [COL6A], 103182883 [COL6A], 103186697 [COL6A]) -> the complex of 103188814 [ITGB1] + itga1
* lamc1 group (lamc1, lama1, lama2, lama5, lama4, lamb2l, lamb2, lamb3, lamb4, lamc3, 103179989 [LAMC1], 103190727 [LAMB1], 103179715 [LAMA3_5]) -> the complex of 103188814 [ITGB1] + itga1
* col1a2 group -> the complex of itga2.2 + 103188814 [ITGB1]
* lamc1 group -> the complex of itga2.2 + 103188814 [ITGB1]
* fn1b -> the complex of itga8 + 103188814 [ITGB1]
* vtn/103180587 [VTN] -> the complex of itga8 + 103188814 [ITGB1]
* 103180421 [TN]/103184805 [TN] -> the complex of itga8 + 103188814 [ITGB1]
* the complex of npnta + frem1a/frem1b/103177183 [FREM1_2] + fras1 -> the complex of itga8 + 103188814 [ITGB1]
* vtn/103180587 [VTN] -> the complex of itgav/103183810 [ITGAV] + 103187732 [ITGB3]
* fn1b -> the complex of itgav/103183810 [ITGAV] + 103187732 [ITGB3]
* vwf -> the complex of itgav/103183810 [ITGAV] + 103187732 [ITGB3]
* col1a2 group -> sdc4/103187478 [SDC1]
* fn1b -> sdc4/103187478 [SDC1]
* chad -> the complex of itga2.2 + 103188814 [ITGB1]
* lamc1 group -> the complex of itga3b + 103188814 [ITGB1]
* reln -> the complex of itga3b + 103188814 [ITGB1]
* thbs1b group (thbs1b, thbs2a, 103177771 [THBS2S], 103182059 [THBS2S]) -> the complex of itga3b + 103188814 [ITGB1]
* col1a2 group -> the complex of itga3b + 103188814 [ITGB1]
* 103180421 [TN]/103184805 [TN] -> the complex of itga9 + 103188814 [ITGB1]
* col1a2 group -> the complex of itga9 + 103188814 [ITGB1]
* lamc1 group -> the complex of itga9 + 103188814 [ITGB1]
* 103180421 [TN]/103184805 [TN] -> the complex of itgav/103183810 [ITGAV] + 103187732 [ITGB3]
* thbs1b group -> the complex of itgav/103183810 [ITGAV] + 103187732 [ITGB3]
* vtn/103180587 [VTN] -> 103187732 [ITGB3]
* fn1b -> 103187732 [ITGB3]
* vwf -> 103187732 [ITGB3]
* thbs1b group -> 103187732 [ITGB3]
* thbs1b group -> sdc4/103187478 [SDC1]
* 103180421 [TN]/103184805 [TN] -> sdc4/103187478 [SDC1]
* lamc1 group -> sv2ca/sv2/103188368 [SV2]
* fn1b -> the complex of itga3b + 103188814 [ITGB1]
* fn1b -> the complex of itga4 + 103188814 [ITGB1]
* col1a2 group -> 103188814 [ITGB1]
* col1a2 group -> the complex of itga11a + 103188814 [ITGB1]
* fn1b -> the complex of itgav/103183810 [ITGAV] + 103188814 [ITGB1]
* vtn/103180587 [VTN] -> the complex of itgav/103183810 [ITGAV] + 103176393 [ITGB5]
* fn1b -> the complex of itgb6 + itgav/103183810 [ITGAV]
* thbs1b group -> 103177004 [CD36]
* vwf -> the complex of 103185028 [GP9] + 103172707 [GP1BA]
* fn1b -> 103188814 [ITGB1]
* lamc1 group -> the complex of 103176450 [ITGA6]/103176576 [ITGA6]/103176577 [ITGA6] + 103188814 [ITGB1]
* vtn/103180587 [VTN] -> the complex of itgav/103183810 [ITGAV] + 103188814 [ITGB1]
* 103189428 [DSPP] -> the complex of itgav/103183810 [ITGAV] + 103188814 [ITGB1]
* 103180421 [TN]/103184805 [TN] -> the complex of itgb6 + itgav/103183810 [ITGAV]
* col1a2 group -> the complex of itgb8 + itgav/103183810 [ITGAV]
* fn1b -> the complex of itgb8 + itgav/103183810 [ITGAV]
* lamc1 group -> the complex of itgb8 + itgav/103183810 [ITGAV]
* 103189428 [DSPP] -> the complex of itgb6 + itgav/103183810 [ITGAV]
* lamc1 group -> dag1
* agrn -> dag1
* hspg2 -> dag1
* lamc1 group -> the complex of 103171972 [ITGA7] + 103188814 [ITGB1]
* fn1b -> the complex of itga4 + itgb7
* vtn/103180587 [VTN] -> the complex of itgb8 + itgav/103183810 [ITGAV]
* lamc1 group -> the complex of itgb4 + 103176450 [ITGA6]/103176576 [ITGA6]/103176577 [ITGA6]
* hmmr is linked to Hyaluronic acid via Hyaluronic acid

[Genes]
* vwf (103185564): von Willebrand factor [K03900]
* thbs2a (103174809): thrombospondin-2 [K04659]
* 103177771: thrombospondin-4 [K04659]
* 103182059: cartilage oligomeric matrix protein [K04659]
* 103179989: laminin, gamma 1 [K05635]
* lamc1 (103180069): laminin subunit gamma-1 [K05635]
* 103190727: laminin, beta 1 [K05636]
* lama1 (103181058): laminin subunit alpha-1 [K05637]
* lama2 (103182330): laminin subunit alpha-2 [K05637]
* fn1b (103176556): fibronectin 1b isoform X4 [K05717]
* 103188814: integrin beta-1 isoform X1 [K05719]
* 103190072: collagen alpha-1(I) chain isoform X1 [K06236]
* 103175983: collagen alpha-5(IV) chain [K06237]
* 103175991: collagen alpha-4(IV) chain [K06237]
* 103177556: collagen alpha-1(IV) chain [K06237]
* col4a2 (103177608): collagen alpha-2(IV) chain [K06237]
* 103179092: collagen alpha-5(IV) chain [K06237]
* col4a6 (103179614): collagen alpha-6(IV) chain [K06237]
* 103176248: LOW QUALITY PROTEIN: collagen alpha-6(VI) chain [K06238]
* 103176324: LOW QUALITY PROTEIN: collagen alpha-1(VI) chain-like [K06238]
* 103176328: collagen alpha-6(VI) chain-like [K06238]
* 103181583: collagen alpha-2(VI) chain-like [K06238]
* 103182883: LOW QUALITY PROTEIN: collagen alpha-1(VI) chain [K06238]
* col6a2 (103182884): collagen alpha-2(VI) chain [K06238]
* 103186697: collagen alpha-3(VI) chain [K06238]
* 103179715: laminin, alpha 3/5 [K06240]
* lama5 (103186251): laminin subunit alpha-5 [K06240]
* lama4 (103182579): laminin subunit alpha-4 [K06241]
* lamb2l (103176693): LOW QUALITY PROTEIN: laminin subunit beta-2 [K06243]
* lamb2 (103176694): laminin subunit beta-2 [K06243]
* lamb3 (103182508): laminin subunit beta-3 [K06244]
* lamb4 (103190193): laminin subunit beta-4 [K06245]
* lamc3 (103183102): laminin subunit gamma-3 [K06247]
* chad (103175646): chondroadherin [K06248]
* reln (103176978): reelin [K06249; EC 3.4.21.-]
* vtn (103180586): vitronectin precursor [K06251]
* 103180587: vitronectin-like [K06251]
* 103180421: LOW QUALITY PROTEIN: tenascin [K06252]
* 103184805: LOW QUALITY PROTEIN: tenascin-R [K06252]
* agrn (103187444): agrin [K06254]
* hspg2 (103181437): basement membrane-specific heparan sulfate proteoglycan core protein [K06255]
* 103187478: syndecan-4 [K06257]
* sv2ca (103186378): MFS transporter, VNT family, synaptic vesicle glycoprotein 2 [K06258]
* sv2 (103188197): MFS transporter, VNT family, synaptic vesicle glycoprotein 2 [K06258]
* 103188368: MFS transporter, VNT family, synaptic vesicle glycoprotein 2 [K06258]
* 103177004: platelet glycoprotein 4 [K06259]
* 103172707: platelet glycoprotein Ib alpha chain [K06261]
* 103185028: platelet glycoprotein IX [K06263]
* dag1 (103176713): dystroglycan 1 [K06265]
* hmmr (103188214): hyaluronan mediated motility receptor isoform X1 [K06267]
* itga1 (103177841): integrin alpha-1 [K06480]
* itga2.2 (103177840): integrin alpha-2 [K06481]
* itga3b (103183847): integrin alpha-3b isoform X1 [K06482]
* itga4 (103176505): integrin alpha-4 [K06483]
* 103176450: integrin alpha-6 isoform X1 [K06485]
* 103176576: LOW QUALITY PROTEIN: integrin alpha-6 [K06485]
* 103176577: LOW QUALITY PROTEIN: integrin alpha-6-like [K06485]
* itgav (103176518): integrin alpha-V [K06487]
* 103183810: integrin alpha-8 isoform X1 [K06487]
* 103187732: integrin beta-3 [K06493]
* itgb4 (103175434): LOW QUALITY PROTEIN: integrin beta-4 [K06525]
* 103171972: integrin alpha-7 isoform X1 [K06583]
* itga8 (103187062): integrin alpha-8 [K06584]
* itga9 (103185506): integrin alpha-9 [K06585]
* itga11a (103189577): integrin alpha-11a [K06587]
* 103176393: integrin beta 5 [K06588]
* itgb6 (103176359): integrin beta-6 isoform X1 [K06589]
* itgb7 (103171689): integrin beta-7 [K06590]
* itgb8 (103185062): integrin beta-8 isoform X1 [K06591]
* npnta (103188749): nephronectin [K06824]
* col9a1b (103185601): collagen, type IX, alpha 1b [K08131]
* col9a3 (103190453): collagen alpha-3(IX) chain [K08131]
* sdc4 (103171879): syndecan-4 [K16338]
* thbs1b (103175202): thrombospondin-1 [K16857]
* col1a2 (103189017): collagen alpha-2(I) chain isoform X1 [K19719]
* 103189947: collagen alpha-1(II) chain isoform X1 [K19719]
* fras1 (103180907): extracelluar matrix protein FRAS1 [K23379]
* 103177183: FRAS1-related extracelluar matrix protein 1/2 [K23380]
* frem1a (103177741): FRAS1-related extracelluar matrix protein 1/2 [K23380]
* frem1b (103185296): FRAS1-related extracelluar matrix protein 1/2 [K23380]
* 103189428: dentin sialophosphoprotein [K23573]

This pathway is ECM-receptor interaction - Callorhinchus milii (elephant shark).
KEGG pathway cmk04512
Class: Environmental Information Processing > Signaling molecules and interaction
